Organism: Liquorilactobacillus ghanensis DSM 18630. Proteins placed by automatic annotation (unreviewed entries).

Member: glycerol-3-phosphate dehydrogenase [NAD(P)(+)] (EC 1.1.1.94); glycerol-3-phosphate dehydrogenase (NAD(+)) (EC 1.1.1.8). Genes: gpsA (FC89_GL000709, A0A0R1VMC7)
  sn-glycerol 3-phosphate + NAD(+) = dihydroxyacetone phosphate + NADH + H(+) [RHEA:11092]
  sn-glycerol 3-phosphate + NADP(+) = dihydroxyacetone phosphate + NADPH + H(+) [RHEA:11096]

Pathway: glycerophospholipid metabolism (membrane lipid metabolism) in Liquorilactobacillus ghanensis DSM 18630.
